# Chromatin organisation > DNA methylation > RNA-directed DNA methylation (RdDM) pathway > siRNA-integrating factor (AGO)

Organism: Daucus carota
Source: MapMan bin assignment (PLAZA 5.0)

Genes assigned to this bin (10):
DCAR_008808 DCAR_026526 DCAR_018978 DCAR_021137 DCAR_020614 DCAR_021141 DCAR_026521 DCAR_026519 DCAR_008806 DCAR_021136

Identifier: 12.5.1.13
Parent bin: Chromatin organisation > DNA methylation > RNA-directed DNA methylation (RdDM) pathway
